Organism: Lolium perenne
Source: MapMan bin assignment (PLAZA 5.0)

Genes assigned to this bin (3):
- V3.Lp_chr2_0G21246
- V3.Lp_chr2_0G21304
- V3.Lp_chr7_0.1G4140

MapMan bin: RNA processing > RNA modification > N6-threonylcarbamoylation > KEOPS/EKC threonylcarbamoyl-AMP synthase complex > component PCC1
Identifier: 16.5.2.2.4
Parent bin: RNA processing > RNA modification > N6-threonylcarbamoylation > KEOPS/EKC threonylcarbamoyl-AMP synthase complex
